Organism: Enterococcus sulfureus ATCC 49903. Proteins placed by automatic annotation (unreviewed entries).

Sub-pathway: UDP from UMP (UMPK route)
Step 1 of 1: UMP kinase (EC 2.7.4.22). Genes: pyrH (I573_01413, S0KQU0)
  UMP + ATP = UDP + ADP [RHEA:24400]

Sub-pathway: CTP from UDP
Step 2 of 2: CTP synthase (glutamine hydrolyzing) (EC 6.3.4.2). Genes: pyrG (I573_01224, S0KRE2)
  UTP + L-glutamine + ATP + H2O = CTP + L-glutamate + ADP + phosphate + 2 H(+) [RHEA:26426]
  UTP + NH4(+) + ATP = CTP + ADP + phosphate + 2 H(+) [RHEA:16597]
  L-glutamine + H2O = L-glutamate + NH4(+) [RHEA:15889]

Pathway: CTP biosynthesis via de novo pathway (pyrimidine metabolism) in Enterococcus sulfureus ATCC 49903.
